Folate Metabolism in Geminicoccus roseus DSM 18922
Subsystem of EMBL GEMs Geminicoccus roseus DSM 18922, a genome-scale metabolic model of Geminicoccus roseus DSM 18922. It holds 14 reactions and 14 genes.
The model file names no subsystems; reactions are grouped by the subsystem or pathway that their identifiers have in BiGG, VMH, KEGG or MetaCyc, so a group may be only a fragment of its pathway.

1. Alkaline phosphatase  Dihydroneopterin (AKP1), EC 3.1.3.1
   2-Amino-4-hydroxy-6-(erythro-1,2,3-trihydroxypropyl)dihydropteridine triphosphate + 3 H2O → Dihydroneopterin + 2 H+ + 3 Phosphate  (cytosol)
   Genes: WP_035487234.1

2. Formate-tetrahydrofolate ligase (FTHFLi), EC 6.3.4.3
   ATP + Formate + 5,6,7,8-Tetrahydrofolate → 10-Formyltetrahydrofolate + ADP + Phosphate  (cytosol)
   Genes: WP_027133616.1

3. Methenyltetrahydrofolate cyclohydrolase (MTHFC), EC 3.5.4.9
   H2O + 5,10-Methenyltetrahydrofolate ⇌ 10-Formyltetrahydrofolate + H+  (cytosol)
   Genes: WP_027133616.1 or WP_027134159.1

4. Glycolaldehyde dehydrogenase (GCALDD), EC 1.2.1.21
   Glycolaldehyde + H2O + Nicotinamide adenine dinucleotide → Glycolate + 2 H+ + Nicotinamide adenine dinucleotide - reduced  (cytosol)
   Genes: WP_027133525.1 or WP_027135107.1

5. 2-amino-4-hydroxy-6-hydroxymethyldihydropteridine diphosphokinase (HPPK)
   ATP + 2 Amino 4 hydroxy 6 hydroxymethyl 7 8 dihydropteridine → AMP + H+ + 2 Amino 4 hydroxy 6 hydroxymethyl 7 8 dihydropteridine diphosphate  (cytosol)

6. Dihydropteroate synthase (FOLD3), EC 2.5.1.15
   4-Aminobenzoate + 2 Amino 4 hydroxy 6 hydroxymethyl 7 8 dihydropteridine diphosphate → Dihydropteroate + Diphosphate  (cytosol)
   Genes: WP_051329024.1

7. Methylenetetrahydrofolate dehydrogenase (NADP) (MTHFD), EC 1.5.1.5
   5,10-Methylenetetrahydrofolate + Nicotinamide adenine dinucleotide phosphate ⇌ 5,10-Methenyltetrahydrofolate + Nicotinamide adenine dinucleotide phosphate - reduced  (cytosol)
   Genes: WP_027134159.1

8. Tetrahydrofolate aminomethyltransferase (THFAT), EC 2.1.2.10
   H2O + 5,10-Methenyltetrahydrofolate → 5-Formyltetrahydrofolate + H+  (cytosol)
   Genes: WP_084506907.1

9. Aminomethyltransferase (FOMETRi), EC 2.1.2.10
   5-Formyltetrahydrofolate + H+ → H2O + 5,10-Methenyltetrahydrofolate  (cytosol)
   Genes: WP_027136164.1 or WP_051329688.1

10. 5 formethyltetrahydrofolate cyclo ligase (FTHFCL), EC 6.3.3.2
   5-Formyltetrahydrofolate + ATP → ADP + 5,10-Methenyltetrahydrofolate + Phosphate  (cytosol)
   Genes: WP_035488046.1

11. Methylenetetrahydrofolate dehydrogenase  NAD (MTHFD2i), EC 1.5.1.15
   5,10-Methylenetetrahydrofolate + Nicotinamide adenine dinucleotide → 5,10-Methenyltetrahydrofolate + Nicotinamide adenine dinucleotide - reduced  (cytosol)
   Genes: WP_027134016.1

12. 5,10-methylenetetrahydrofolate reductase (NADH) (MTHFR2), EC 1.5.1.20
   2 H+ + 5,10-Methylenetetrahydrofolate + Nicotinamide adenine dinucleotide - reduced → 5-Methyltetrahydrofolate + Nicotinamide adenine dinucleotide  (cytosol)
   Genes: WP_051329207.1

13. 5,10-methylenetetrahydrofolate reductase (NADH) (MTHFR2_1), EC 1.5.1.20
   H+ + 5,10-Methylenetetrahydrofolate + Nicotinamide adenine dinucleotide - reduced → 5-Methyltetrahydrofolate + Nicotinamide adenine dinucleotide  (cytosol)
   Genes: WP_051329207.1

14. 5 10 methylenetetrahydrofolatereductase  NADPH (MTHFR3), EC 1.5.1.20
   2 H+ + 5,10-Methylenetetrahydrofolate + Nicotinamide adenine dinucleotide phosphate - reduced → 5-Methyltetrahydrofolate + Nicotinamide adenine dinucleotide phosphate  (cytosol)
   Genes: WP_027132907.1 or WP_027133542.1